Organism: Nonomuraea deserti. Proteins placed by automatic annotation (unreviewed entries).

Sub-pathway: 4-amino-2-methyl-5-diphosphomethylpyrimidine from 5-amino-1-(5-phospho-D-ribosyl)imidazole
Step 2 of 3: hydroxymethylpyrimidine kinase (EC 2.7.1.49); phosphooxymethylpyrimidine kinase (EC 2.7.4.7). Genes: thiD (E1292_10430, A0A4R4VUS3)
  4-amino-5-hydroxymethyl-2-methylpyrimidine + ATP = 4-amino-2-methyl-5-(phosphooxymethyl)pyrimidine + ADP + H(+) [RHEA:23096]
  4-amino-2-methyl-5-(phosphooxymethyl)pyrimidine + ATP = 4-amino-2-methyl-5-(diphosphooxymethyl)pyrimidine + ADP [RHEA:19893]

Sub-pathway: thiamine phosphate from 4-amino-2-methyl-5-diphosphomethylpyrimidine and 4-methyl-5-(2-phosphoethyl)-thiazole
Step 1 of 1: thiamine phosphate synthase (EC 2.5.1.3). Genes: thiE (E1292_42175, A0A4R4UNC0)
  2-[(2R,5Z)-2-carboxy-4-methylthiazol-5(2H)-ylidene]ethyl phosphate + 4-amino-2-methyl-5-(diphosphooxymethyl)pyrimidine + 2 H(+) = thiamine phosphate + CO2 + diphosphate [RHEA:47844]
  2-(2-carboxy-4-methylthiazol-5-yl)ethyl phosphate + 4-amino-2-methyl-5-(diphosphooxymethyl)pyrimidine + 2 H(+) = thiamine phosphate + CO2 + diphosphate [RHEA:47848]
  4-methyl-5-(2-phosphooxyethyl)-thiazole + 4-amino-2-methyl-5-(diphosphooxymethyl)pyrimidine + H(+) = thiamine phosphate + diphosphate [RHEA:22328]

Sub-pathway: thiamine diphosphate from thiamine phosphate
Step 1 of 1: thiamine-phosphate kinase (EC 2.7.4.16). Genes: thiL (E1292_10420, A0A4R4VSZ2)
  thiamine phosphate + ATP = thiamine diphosphate + ADP [RHEA:15913]

Not placed at a step:
Member: glycine oxidase (EC 1.4.3.19). Genes: thiO (E1292_42160, A0A4R4UT18)
  glycine + O2 + H2O = glyoxylate + H2O2 + NH4(+) [RHEA:11532]
Member: tRNA uracil 4-sulfurtransferase (EC 2.8.1.4). Genes: thiI (E1292_47195, A0A4R4U6C6)
  [ThiI sulfur-carrier protein]-S-sulfanyl-L-cysteine + a uridine in tRNA + 2 reduced [2Fe-2S]-[ferredoxin] + ATP + H(+) = [ThiI sulfur-carrier protein]-L-cysteine + a 4-thiouridine in tRNA + 2 oxidized [2Fe-2S]-[ferredoxin] + AMP + diphosphate [RHEA:24176]
  [ThiS sulfur-carrier protein]-C-terminal Gly-Gly-AMP + S-sulfanyl-L-cysteinyl-[cysteine desulfurase] + AH2 = [ThiS sulfur-carrier protein]-C-terminal-Gly-aminoethanethioate + L-cysteinyl-[cysteine desulfurase] + A + AMP + 2 H(+) [RHEA:43340]
Member: phosphomethylpyrimidine synthase (EC 4.1.99.17). Genes: thiC (E1292_28130, A0A4R4VAW4)
  5-amino-1-(5-phospho-beta-D-ribosyl)imidazole + S-adenosyl-L-methionine = 4-amino-2-methyl-5-(phosphooxymethyl)pyrimidine + CO + 5'-deoxyadenosine + formate + L-methionine + 3 H(+) [RHEA:24840]
Member: thiazole synthase (EC 2.8.1.10). Genes: thiG (E1292_42150, A0A4R4UJ88)
  [ThiS sulfur-carrier protein]-C-terminal-Gly-aminoethanethioate + 2-iminoacetate + 1-deoxy-D-xylulose 5-phosphate = [ThiS sulfur-carrier protein]-C-terminal Gly-Gly + 2-[(2R,5Z)-2-carboxy-4-methylthiazol-5(2H)-ylidene]ethyl phosphate + 2 H2O + H(+) [RHEA:26297]

Pathway: thiamine diphosphate biosynthesis (cofactor biosynthesis) in Nonomuraea deserti.
